L-histidine biosynthesis in Halarcobacter mediterraneus

Class: Amino-acid biosynthesis. Proteins placed by automatic annotation (unreviewed entries).

Sub-pathway: L-histidine from 5-phospho-alpha-D-ribose 1-diphosphate
Step 1 of 9: ATP phosphoribosyltransferase (EC 2.4.2.17). Genes: hisG (CP965_05685, A0A4Q1AU37)
  1-(5-phospho-beta-D-ribosyl)-ATP + diphosphate = 5-phospho-alpha-D-ribose 1-diphosphate + ATP [RHEA:18473]
Step 3 of 9: phosphoribosyl-AMP cyclohydrolase (EC 3.5.4.19); phosphoribosyl-ATP diphosphatase (EC 3.6.1.31). Genes: hisI (CP965_08520, A0A4Q1AUT4)
  1-(5-phospho-beta-D-ribosyl)-5'-AMP + H2O = 1-(5-phospho-beta-D-ribosyl)-5-[(5-phospho-beta-D-ribosylamino)methylideneamino]imidazole-4-carboxamide [RHEA:20049]
  1-(5-phospho-beta-D-ribosyl)-ATP + H2O = 1-(5-phospho-beta-D-ribosyl)-5'-AMP + diphosphate + H(+) [RHEA:22828]
Step 4 of 9: 1-(5-phosphoribosyl)-5-[(5-phosphoribosylamino)methylideneamino]imidazole-4-carboxamide isomerase (EC 5.3.1.16). Genes: hisA (CP965_12385, A0A4Q1AVR0)
  1-(5-phospho-beta-D-ribosyl)-5-[(5-phospho-beta-D-ribosylamino)methylideneamino]imidazole-4-carboxamide = 5-[(5-phospho-1-deoxy-D-ribulos-1-ylimino)methylamino]-1-(5-phospho-beta-D-ribosyl)imidazole-4-carboxamide [RHEA:15469]
Step 5 of 9: imidazole glycerol-phosphate synthase (EC 4.3.2.10). Genes: hisF (CP965_09095, A0A4Q1AX54)
  5-[(5-phospho-1-deoxy-D-ribulos-1-ylimino)methylamino]-1-(5-phospho-beta-D-ribosyl)imidazole-4-carboxamide + L-glutamine = D-erythro-1-(imidazol-4-yl)glycerol 3-phosphate + 5-amino-1-(5-phospho-beta-D-ribosyl)imidazole-4-carboxamide + L-glutamate + H(+) [RHEA:24793]
Step 5 of 9: imidazole glycerol-phosphate synthase (EC 4.3.2.10); glutaminase (EC 3.5.1.2). Genes: hisH (CP965_12390, A0A4Q1ATH3)
  5-[(5-phospho-1-deoxy-D-ribulos-1-ylimino)methylamino]-1-(5-phospho-beta-D-ribosyl)imidazole-4-carboxamide + L-glutamine = D-erythro-1-(imidazol-4-yl)glycerol 3-phosphate + 5-amino-1-(5-phospho-beta-D-ribosyl)imidazole-4-carboxamide + L-glutamate + H(+) [RHEA:24793]
  L-glutamine + H2O = L-glutamate + NH4(+) [RHEA:15889]
Step 6 of 9: imidazoleglycerol-phosphate dehydratase (EC 4.2.1.19). Genes: hisB (CP965_01385, A0A4Q1AWM4)
  D-erythro-1-(imidazol-4-yl)glycerol 3-phosphate = 3-(imidazol-4-yl)-2-oxopropyl phosphate + H2O [RHEA:11040]
Step 7 of 9: histidinol-phosphate transaminase (EC 2.6.1.9). Genes: hisC (CP965_06295, A0A4Q1B016)
  L-histidinol phosphate + 2-oxoglutarate = 3-(imidazol-4-yl)-2-oxopropyl phosphate + L-glutamate [RHEA:23744]
Step 8 of 9: histidinol-phosphatase (EC 3.1.3.15). Genes: CP965_11295 (A0A4Q1ART7)
  L-histidinol phosphate + H2O = L-histidinol + phosphate [RHEA:14465]
Step 9 of 9: histidinol dehydrogenase (EC 1.1.1.23). Genes: hisD (CP965_05050, A0A4Q1AZF2)
  L-histidinol + 2 NAD(+) + H2O = L-histidine + 2 NADH + 3 H(+) [RHEA:20641]
